MapMan bin: Photosynthesis > photophosphorylation > cytochrome b6/f complex > assembly > CCS cytochrome f/c6 maturation system (system II)
Species: Utricularia gibba
Database: MapMan bin assignment (PLAZA 5.0)
Identifier: 1.1.2.9.2
Parent bin: Photosynthesis > photophosphorylation > cytochrome b6/f complex > assembly
Child terms with annotated genes: Photosynthesis > photophosphorylation > cytochrome b6/f complex > assembly > CCS cytochrome f/c6 maturation system (system II) > assembly factor (Ccs1/CcsB) (1); Photosynthesis > photophosphorylation > cytochrome b6/f complex > assembly > CCS cytochrome f/c6 maturation system (system II) > assembly factor (Ccs5/CcdA) (1)

Photosynthesis > photophosphorylation > cytochrome b6/f complex > assembly > CCS cytochrome f/c6 maturation system (system II) > assembly factor (Ccs1/CcsB) (1):
unitig_0.g67

Photosynthesis > photophosphorylation > cytochrome b6/f complex > assembly > CCS cytochrome f/c6 maturation system (system II) > assembly factor (Ccs5/CcdA) (1):
- unitig_46.g18327
